Organism: Marchantia polymorpha
Source: MapMan bin assignment (PLAZA 5.0)

Genes assigned to this bin (1):
- Mapoly0009s0107

MapMan bin: Protein biosynthesis > organelle machinery > plastidial ribosome > small ribosomal subunit proteome > component psRPS10
Identifier: 17.7.2.2.10
Parent bin: Protein biosynthesis > organelle machinery > plastidial ribosome > small ribosomal subunit proteome
